# Protein degradation > 26S proteasome > regulatory particle > non-ATPase subunits > RPN2 regulatory component

Organism: Galdieria sulphuraria
Source: MapMan bin assignment (Mercator4 X4, Ensembl Plants 39)

Genes assigned to this bin (1):
- Gasu_28000 (26S proteasome regulatory subunit N2)

Identifier: 19.2.2.2.2
Parent bin: Protein degradation > 26S proteasome > regulatory particle > non-ATPase subunits
